Tricarboxylic acid cycle in Natronorubrum tibetense GA33

Class: Carbohydrate metabolism. Proteins placed by automatic annotation (unreviewed entries).

Sub-pathway: (S)-malate from fumarate
Step 1 of 1: fumarate hydratase (EC 4.2.1.2). Genes: fumC (C496_16892, L9VMD4)
  (S)-malate = fumarate + H2O [RHEA:12460]

Sub-pathway: isocitrate from oxaloacetate
Step 1 of 2: citrate synthase (unknown stereospecificity) (EC 2.3.3.16); citrate (Si)-synthase (EC 2.3.3.1). Genes: C496_10921 (L9VUD3)
  oxaloacetate + acetyl-CoA + H2O = citrate + CoA + H(+) [RHEA:16845]

Sub-pathway: succinate from succinyl-CoA (ligase route)
Step 1 of 1: succinate--CoA ligase (ADP-forming) (EC 6.2.1.5); succinate--CoA ligase (GDP-forming) (EC 6.2.1.4). Genes: sucC (C496_02030, L9W9J5), sucD (C496_02025, L9W9U5)
  succinate + ATP + CoA = succinyl-CoA + ADP + phosphate [RHEA:17661]
  GTP + succinate + CoA = succinyl-CoA + GDP + phosphate [RHEA:22120]
